EMBL GEMs Flavobacterium indicum GPTSA100 9 DSM 17447: Sterol Biosynthesis
Organism: Flavobacterium indicum GPTSA100 9 DSM 17447
3 reactions and 1 gene.
The model file names no subsystems; reactions are grouped by the subsystem or pathway that their identifiers have in BiGG, VMH, KEGG or MetaCyc, so a group may be only a fragment of its pathway.

1. Mevalonate kinase  utp, EC 2.7.1.36
   UTP + R Mevalonate → H+ + UDP + R 5 Phosphomevalonate  (cytosol)

2. Phosphomevalonate kinase, EC 2.7.4.2
   ATP + R 5 Phosphomevalonate → ADP + R 5 Diphosphomevalonate  (cytosol)

3. Diphosphomevalonate decarboxylase, EC 4.1.1.33
   ATP + R 5 Diphosphomevalonate → ADP + CO2 + Isopentenyl diphosphate + Phosphate  (cytosol)
   Genes: WP_014389494.1